A KEGG organism pathway
Organism: Limnoglobus roseus (Prokaryotes > Bacteria > Planctomycetota > Limnoglobus)
The steps and any description are KEGG's general ones. This genome's genes are matched to them by orthology.

[Reactions]
  L-Tyrosine <=> 3-(4-Hydroxyphenyl)pyruvate. L-Tyrosine + 2-Oxoglutarate <=> 3-(4-Hydroxyphenyl)pyruvate + L-Glutamate (R00734, EC 2.6.1.1, 2.6.1.9). Catalysed by aspartate aminotransferase: PX52LOC_07426, PX52LOC_01391; histidinol-phosphate aminotransferase: hisC (PX52LOC_01065).
  Tyramine => 4-Hydroxyphenylacetaldehyde. Tyramine + H2O + Oxygen <=> 4-Hydroxyphenylacetaldehyde + Ammonia + Hydrogen peroxide (R02382, EC 1.4.3.4). Catalysed by monoamine oxidase: PX52LOC_04628.
  Maleylpyruvate <=> 3-Fumarylpyruvate (R03868, EC 5.2.1.4). Catalysed by maleylpyruvate isomerase: PX52LOC_00560.
  2,4-Dihydroxyhept-2-enedioate => Succinate semialdehyde. Succinate semialdehyde + Pyruvate <=> 2,4-Dihydroxyhept-2-enedioate (R01647, EC 4.1.2.52). Catalysed by 4-hydroxy-2-oxoheptanedioate aldolase: PX52LOC_06150.
  Succinate semialdehyde => Succinate. Succinate semialdehyde + NAD+ + H2O <=> Succinate + NADH + H+ (R00713, EC 1.2.1.16). Catalysed by succinate-semialdehyde dehydrogenase / glutarate-semialdehyde dehydrogenase: gabD (PX52LOC_04029).
  Succinate semialdehyde => Succinate. Succinate semialdehyde + NADP+ + H2O <=> Succinate + NADPH + H+ (R00714, EC 1.2.1.16, 1.2.1.79). Catalysed by succinate-semialdehyde dehydrogenase / glutarate-semialdehyde dehydrogenase: gabD.
  Dopamine => 3,4-Dihydroxyphenylacetaldehyde. Dopamine + H2O + Oxygen <=> 3,4-Dihydroxyphenylacetaldehyde + Ammonia + Hydrogen peroxide (R04300, EC 1.4.3.4). Catalysed by monoamine oxidase: PX52LOC_04628.
  3-Methoxytyramine => 3-Methoxy-4-hydroxyphenylacetaldehyde. 3-Methoxytyramine + H2O + Oxygen <=> 3-Methoxy-4-hydroxyphenylacetaldehyde + Hydrogen peroxide + Ammonia (R04890, EC 1.4.3.4). Catalysed by monoamine oxidase: PX52LOC_04628.
  L-Noradrenaline => 3,4-Dihydroxymandelaldehyde. L-Noradrenaline + H2O + Oxygen <=> 3,4-Dihydroxymandelaldehyde + Ammonia + Hydrogen peroxide (R02532, EC 1.4.3.4). Catalysed by monoamine oxidase: PX52LOC_04628.
  L-Normetanephrine => 3-Methoxy-4-hydroxyphenylglycolaldehyde. L-Normetanephrine + H2O + Oxygen <=> 3-Methoxy-4-hydroxyphenylglycolaldehyde + Ammonia + Hydrogen peroxide (R04893, EC 1.4.3.4). Catalysed by monoamine oxidase: PX52LOC_04628.
  L-Adrenaline => 3,4-Dihydroxymandelaldehyde. L-Adrenaline + H2O + Oxygen <=> 3,4-Dihydroxymandelaldehyde + Methylamine + Hydrogen peroxide (R02919, EC 1.4.3.4). Catalysed by monoamine oxidase: PX52LOC_04628.
  L-Metanephrine => 3-Methoxy-4-hydroxyphenylglycolaldehyde. L-Metanephrine + H2O + Oxygen <=> 3-Methoxy-4-hydroxyphenylglycolaldehyde + Hydrogen peroxide + Methylamine (R04894, EC 1.4.3.4). Catalysed by monoamine oxidase: PX52LOC_04628.
  3,4-Dihydroxyphenylethyleneglycol <=> 3,4-Dihydroxymandelaldehyde. 3,4-Dihydroxyphenylethyleneglycol + NAD+ <=> 3,4-Dihydroxymandelaldehyde + NADH + H+ (R04880, EC 1.1.1.1). Catalysed by alcohol dehydrogenase: PX52LOC_01574.

This pathway is Tyrosine metabolism - Limnoglobus roseus.
KEGG pathway lrs00350
Class: Metabolism > Amino acid metabolism
